# Benzoate degradation - Sulfitobacter pontiacus
KEGG pathway spot00362
Organism: Sulfitobacter pontiacus (Prokaryotes > Bacteria > Alphaproteobacteria > Sulfitobacter)
Derived from the reference map by orthology, which does not show that the pathway is active here.
Only part of this genome's gene assignments is listed here.
Class: Metabolism > Xenobiotics biodegradation and metabolism

Reactions
2-Oxo-2,3-dihydrofuran-5-acetate => 3-Oxoadipate. 2-Oxo-2,3-dihydrofuran-5-acetate + H2O <=> 3-Oxoadipate (R02991, EC 3.1.1.24). Catalysed by 3-oxoadipate enol-lactonase: pcaD (G6548_12840).
Cyclohexane-1-carboxylate => trans-4-Hydroxycyclohexanecarboxylate. Cyclohexane-1-carboxylate + 2 Reduced ferredoxin + Oxygen + 2 H+ <=> trans-4-Hydroxycyclohexanecarboxylate + 2 Oxidized ferredoxin + H2O (R13327, EC 1.14.15.40). Catalysed by 3-phenylpropionate/trans-cinnamate dioxygenase ferredoxin reductase component: G6548_03085.
Catechol => 2-Hydroxymuconate semialdehyde. Catechol + Oxygen <=> 2-Hydroxymuconate semialdehyde (R00816, EC 1.13.11.2). Catalysed by catechol 2,3-dioxygenase: G6548_00115.
3-Oxoadipyl-CoA => Succinyl-CoA + Acetyl-CoA. Succinyl-CoA + Acetyl-CoA <=> CoA + 3-Oxoadipyl-CoA (R00829, EC 2.3.1.174). Catalysed by 3-oxoadipyl-CoA thiolase: pcaF (G6548_01470).
3,4-Dihydroxybenzoate => 3-Carboxy-cis,cis-muconate. 3,4-Dihydroxybenzoate + Oxygen <=> 3-Carboxy-cis,cis-muconate (R01631, EC 1.13.11.3). Catalysed by protocatechuate 3,4-dioxygenase, alpha subunit: pcaG (G6548_06275); protocatechuate 3,4-dioxygenase, beta subunit: pcaH (G6548_06280).
3-Carboxy-cis,cis-muconate => 2-Carboxy-2,5-dihydro-5-oxofuran-2-acetate. 2-Carboxy-2,5-dihydro-5-oxofuran-2-acetate <=> 3-Carboxy-cis,cis-muconate (R03307, EC 5.5.1.2). Catalysed by 3-carboxy-cis,cis-muconate cycloisomerase: G6548_12850.
2-Carboxy-2,5-dihydro-5-oxofuran-2-acetate <=> 2-Oxo-2,3-dihydrofuran-5-acetate. 2-Carboxy-2,5-dihydro-5-oxofuran-2-acetate <=> 2-Oxo-2,3-dihydrofuran-5-acetate + CO2 (R03470, EC 4.1.1.44). Catalysed by 4-carboxymuconolactone decarboxylase: pcaC (G6548_06285), G6548_11125.
Parapyruvate => Pyruvate. Parapyruvate <=> 2 Pyruvate (R00008, EC 4.1.3.17). Catalysed by 4-hydroxy-4-methyl-2-oxoglutarate aldolase: G6548_16020.
4-Hydroxybenzoate <=> 3,4-Dihydroxybenzoate. 4-Hydroxybenzoate + Oxygen + NADPH + H+ <=> 3,4-Dihydroxybenzoate + NADP+ + H2O (R01298, EC 1.14.13.2). Catalysed by p-hydroxybenzoate 3-monooxygenase: pobA (G6548_03295).
3-Hydroxypimeloyl-CoA => 3-Oxopimeloyl-CoA. 3-Hydroxypimeloyl-CoA + NAD+ <=> 3-Oxopimeloyl-CoA + NADH + H+ (R05305, EC 1.1.1.35). Catalysed by 3-hydroxyacyl-CoA dehydrogenase / enoyl-CoA hydratase / 3-hydroxybutyryl-CoA epimerase: G6548_12965; 3-hydroxyacyl-CoA dehydrogenase: G6548_05435, G6548_15175.
Glutaryl-CoA => Crotonoyl-CoA. Glutaryl-CoA + Electron-transferring flavoprotein <=> Crotonoyl-CoA + Reduced electron-transferring flavoprotein + CO2 (R02488, EC 1.3.8.6). Catalysed by glutaryl-CoA dehydrogenase: G6548_12870.
Crotonoyl-CoA => (S)-3-Hydroxybutanoyl-CoA. (S)-3-Hydroxybutanoyl-CoA <=> Crotonoyl-CoA + H2O (R03026, EC 4.2.1.17). Catalysed by 3-hydroxyacyl-CoA dehydrogenase / enoyl-CoA hydratase / 3-hydroxybutyryl-CoA epimerase: G6548_12965.
(S)-3-Hydroxybutanoyl-CoA => Acetoacetyl-CoA. (S)-3-Hydroxybutanoyl-CoA + NADP+ <=> Acetoacetyl-CoA + NADPH + H+ (R01976, EC 1.1.1.157). Catalysed by 3-hydroxybutyryl-CoA dehydrogenase: G6548_14125.
Acetoacetyl-CoA => Acetyl-CoA. 2 Acetyl-CoA <=> CoA + Acetoacetyl-CoA (R00238, EC 2.3.1.9). Catalysed by acetyl-CoA C-acetyltransferase: G6548_00795, G6548_12955, G6548_13355, G6548_15085, G6548_15460, G6548_16160, G6548_16180, G6548_17290.
4-Carboxy-4-hydroxy-2-oxoadipate <=> Oxaloacetate + Pyruvate (R00350, EC 4.1.3.17). Catalysed by 4-hydroxy-4-methyl-2-oxoglutarate aldolase: G6548_16020.
(1E)-4-Oxobut-1-ene-1,2,4-tricarboxylate <=> (1E,3E)-4-Hydroxybuta-1,3-diene-1,2,4-tricarboxylate (R07839, EC 5.3.2.8). Catalysed by 4-oxalomesaconate tautomerase: G6548_05065.
3-Sulfocatechol => 2-Hydroxymuconate. 3-Sulfocatechol + Oxygen + H2O <=> 2-Hydroxymuconate + Sulfite (R07795, EC 1.13.11.2). Catalysed by catechol 2,3-dioxygenase: G6548_00115.
